Organism: Homo sapiens

Components:
1. PWWP2A (PWWP domain-containing protein 2A, UniProt Q96N64)
2. ZNF639 (Zinc finger protein 639, UniProt Q9UID6)

hu.MAP: huMAP3_08463.1
Evidence: machine learning method evidence used in automatic assertion (ECO:0008004)

Complex: Predicted complex PWWP2A-ZNF639
Complex Portal accession: CPX-19837